MapMan bin: Coenzyme metabolism > prenylquinone biosynthesis > ubiquinone biosynthesis > 4-hydroxybenzoate:polyprenyl diphosphate transferase (COQ2)
Species: Secale cereale
Database: MapMan bin assignment (PLAZA 5.0)
Identifier: 7.8.3.1
Parent bin: Coenzyme metabolism > prenylquinone biosynthesis > ubiquinone biosynthesis

Genes assigned to this bin (2):
- GWHGASIY017633
- GWHGASIY017644
